# Nicotinate and nicotinamide metabolism - Lactobacillus acetotolerans
KEGG pathway lae00760
Organism: Lactobacillus acetotolerans (Prokaryotes > Bacteria > Bacilli > Lactobacillus)
Genes are placed on KEGG's reference pathway by orthology. The organism may not use every step.
Class: Metabolism > Metabolism of cofactors and vitamins

Reactions:
  Nicotinate D-ribonucleotide <=> Deamino-NAD+. ATP + Nicotinate D-ribonucleotide <=> Diphosphate + Deamino-NAD+ (R03005, EC 2.7.7.18). Catalysed by nicotinate-nucleotide adenylyltransferase: LBAT_0550.
  Deamino-NAD+ => NAD+. ATP + Deamino-NAD+ + Ammonia <=> AMP + Diphosphate + NAD+ (R00189, EC 6.3.1.5). Catalysed by NAD+ synthase: LBAT_1317.
  Succinate semialdehyde => Succinate. Succinate semialdehyde + NAD+ + H2O <=> Succinate + NADH + H+ (R00713, EC 1.2.1.16). Catalysed by succinate-semialdehyde dehydrogenase / glutarate-semialdehyde dehydrogenase: LBAT_1363.
  Succinate semialdehyde => Succinate. Succinate semialdehyde + NADP+ + H2O <=> Succinate + NADPH + H+ (R00714, EC 1.2.1.16, 1.2.1.79). Catalysed by succinate-semialdehyde dehydrogenase / glutarate-semialdehyde dehydrogenase: LBAT_1363.
  Nicotinate D-ribonucleotide <=> Nicotinate. Nicotinate D-ribonucleotide + Diphosphate + ADP + Orthophosphate <=> Nicotinate + 5-Phospho-alpha-D-ribose 1-diphosphate + ATP + H2O + H+ (R01724, EC 6.3.4.21). Catalysed by nicotinate phosphoribosyltransferase: LBAT_1318.
  Nicotinamide D-ribonucleotide <=> NAD+. ATP + Nicotinamide D-ribonucleotide <=> Diphosphate + NAD+ (R00137, EC 2.7.7.18). Catalysed by nicotinate-nucleotide adenylyltransferase: LBAT_0550.
  NAD+ => NADP+. ATP + NAD+ <=> ADP + NADP+ (R00104, EC 2.7.1.23). Catalysed by NAD+ kinase: LBAT_1204.
  NAD+ => Nicotinamide. NAD+ + Histone N6-acetyl-L-lysine + H2O <=> Nicotinamide + Histone-L-lysine + O-Acetyl-ADP-ribose + H+ (R10633, EC 2.3.1.286). Catalysed by NAD-dependent protein deacetylase/lipoamidase: LBAT_0590, LBAT_0137.
  NAD+ => Nicotinamide. NAD+ + Protein N6-acetyl-L-lysine + H2O <=> Nicotinamide + Protein lysine + O-Acetyl-ADP-ribose + H+ (R10634, EC 2.3.1.286). Catalysed by NAD-dependent protein deacetylase/lipoamidase: LBAT_0590, LBAT_0137.
